Organism: Juglans regia

Inferred computationally, by protein orthology, from the curated rice pathway; names of forms and residue numbers follow that pathway's proteins.

Steps:

Step 1. 2'-hydroxygenistein+dimethylallyl-PP->2,3-dehydrokievitone+diphosphate
Reaction: 2'-hydroxygenistein + DMAPP → 2,3-dehydrokievitone + PPi
Takes place in: cytosol
Catalysed by: Homologues of polyprenyl synthetase (LOC_OS01G50760.1) [plastid stroma], dimethylallyltranstransferase activity (EC 2.5.1.1)
Where:
  DMAPP = prenyl diphosphate
  Homologues of polyprenyl synthetase (LOC_OS01G50760.1) = any of LOC108996552, Jr09_16620, Jr09_16640, LOC108985607, Jr09_16630, LOC109003627, Jr09_16650

Members (7): Jr09_16620, Jr09_16630, Jr09_16640, Jr09_16650, LOC108985607, LOC108996552, LOC109003627

These steps make up the pathway: Kievitone biosynthesis
Plant Reactome R-JRE-1119569

Parent pathway: Secondary metabolism